One subsystem of eciYali (ecModels, model), a genome-scale metabolic model of Yarrowia lipolytica CLIB122: 78 reactions and 13 genes.

1. alkane oxidase (C10)
   H+ + NADPH + oxygen + decane → H2O + NADP(+) + decanol  (cytoplasm)
   Genes: YALI0E25982g or YALI0B13816g
   Note: Manual curation from iYali4

2. long-chain alcohol oxidase (C10), EC 1.1.3.20
   oxygen + decanol → hydrogen peroxide + decanal  (cytoplasm)
   Genes: YALI0B14014g
   Note: Manual curation from iYali4

3. long-chain aldehyde dehydrogenase (C10) (arm)
   H2O + NAD + decanal → pmet_y300025  (cytoplasm)
   Genes: YALI0F09603g or YALI0D25630g or YALI0E07787g or YALI0A16379g or YALI0E15818g or YALI0D02167g or YALI0A15147g or YALI0E07766g

4. long-chain aldehyde dehydrogenase (C10) (No1)
   3.1023e-07 prot_Q6C297 + pmet_y300025 → 2 H+ + NADH + decanoate  (cytoplasm)
   Genes: YALI0F09603g

5. long-chain aldehyde dehydrogenase (C10) (No2)
   3.1023e-07 prot_Q6C7T0 + pmet_y300025 → 2 H+ + NADH + decanoate  (cytoplasm)
   Genes: YALI0D25630g

6. long-chain aldehyde dehydrogenase (C10) (No3)
   3.1023e-07 prot_Q6CGT5 + pmet_y300025 → 2 H+ + NADH + decanoate  (cytoplasm)
   Genes: YALI0A16379g

7. long-chain aldehyde dehydrogenase (C10) (No4)
   0.0064977 prot_Q6C5R5 + pmet_y300025 → 2 H+ + NADH + decanoate  (cytoplasm)
   Genes: YALI0E15818g

8. long-chain aldehyde dehydrogenase (C10) (No5)
   3.1023e-07 prot_Q6CAJ7 + pmet_y300025 → 2 H+ + NADH + decanoate  (cytoplasm)
   Genes: YALI0D02167g

9. long-chain aldehyde dehydrogenase (C10) (No6)
   3.1023e-07 prot_Q6CGX5 + pmet_y300025 → 2 H+ + NADH + decanoate  (cytoplasm)
   Genes: YALI0A15147g

10. long-chain aldehyde dehydrogenase (C10) (No7)
   3.1023e-07 prot_Q6C6P0 + pmet_y300025 → 2 H+ + NADH + decanoate  (cytoplasm)
   Genes: YALI0E07766g

11. long-chain aldehyde dehydrogenase (C16) (arm)
   H2O + NAD + decanal → pmet_y300027  (cytoplasm)
   Genes: YALI0F09603g or YALI0D25630g or YALI0E07787g or YALI0A16379g or YALI0E15818g or YALI0D02167g or YALI0A15147g or YALI0E07766g

12. long-chain aldehyde dehydrogenase (C16) (No1)
   3.1023e-07 prot_Q6C297 + pmet_y300027 → 2 H+ + NADH + decanoate  (cytoplasm)
   Genes: YALI0F09603g

13. long-chain aldehyde dehydrogenase (C16) (No2)
   3.1023e-07 prot_Q6C7T0 + pmet_y300027 → 2 H+ + NADH + decanoate  (cytoplasm)
   Genes: YALI0D25630g

14. long-chain aldehyde dehydrogenase (C16) (No3)
   3.1023e-07 prot_Q6CGT5 + pmet_y300027 → 2 H+ + NADH + decanoate  (cytoplasm)
   Genes: YALI0A16379g

15. long-chain aldehyde dehydrogenase (C16) (No4)
   0.0064977 prot_Q6C5R5 + pmet_y300027 → 2 H+ + NADH + decanoate  (cytoplasm)
   Genes: YALI0E15818g

16. long-chain aldehyde dehydrogenase (C16) (No5)
   3.1023e-07 prot_Q6CAJ7 + pmet_y300027 → 2 H+ + NADH + decanoate  (cytoplasm)
   Genes: YALI0D02167g

17. long-chain aldehyde dehydrogenase (C16) (No6)
   3.1023e-07 prot_Q6CGX5 + pmet_y300027 → 2 H+ + NADH + decanoate  (cytoplasm)
   Genes: YALI0A15147g

18. long-chain aldehyde dehydrogenase (C16) (No7)
   3.1023e-07 prot_Q6C6P0 + pmet_y300027 → 2 H+ + NADH + decanoate  (cytoplasm)
   Genes: YALI0E07766g

19. long-chain alcohol dehydrogenase (C10) (reversible) (arm)
   2 H+ + 2 NADH + decanal → pmet_y300004_REV  (cytoplasm)
   Genes: YALI0F09603g or YALI0D25630g or YALI0E07787g or YALI0A16379g or YALI0E15818g or YALI0D02167g or YALI0A15147g or YALI0E07766g

20. long-chain alcohol dehydrogenase (C10) (reversible) (No1)
   1.6103e-05 prot_Q6C297 + pmet_y300004_REV → H2O + 2 NAD + decanol  (cytoplasm)
   Genes: YALI0F09603g

21. long-chain alcohol dehydrogenase (C10) (arm)
   H2O + 2 NAD + decanol → pmet_y300004  (cytoplasm)
   Genes: YALI0F09603g or YALI0D25630g or YALI0E07787g or YALI0A16379g or YALI0E15818g or YALI0D02167g or YALI0A15147g or YALI0E07766g

22. long-chain alcohol dehydrogenase (C10) (No1)
   3.1023e-07 prot_Q6C297 + pmet_y300004 → 2 H+ + 2 NADH + decanal  (cytoplasm)
   Genes: YALI0F09603g

23. long-chain alcohol dehydrogenase (C10) (No2)
   pmet_y300004 + 3.1023e-07 prot_Q6C7T0 → 2 H+ + 2 NADH + decanal  (cytoplasm)
   Genes: YALI0D25630g

24. long-chain alcohol dehydrogenase (C10) (No3)
   pmet_y300004 + 3.1023e-07 prot_Q6CGT5 → 2 H+ + 2 NADH + decanal  (cytoplasm)
   Genes: YALI0A16379g

25. long-chain alcohol dehydrogenase (C10) (No4)
   pmet_y300004 + 0.0064977 prot_Q6C5R5 → 2 H+ + 2 NADH + decanal  (cytoplasm)
   Genes: YALI0E15818g

26. long-chain alcohol dehydrogenase (C10) (No5)
   pmet_y300004 + 3.1023e-07 prot_Q6CAJ7 → 2 H+ + 2 NADH + decanal  (cytoplasm)
   Genes: YALI0D02167g

27. long-chain alcohol dehydrogenase (C10) (No6)
   pmet_y300004 + 3.1023e-07 prot_Q6CGX5 → 2 H+ + 2 NADH + decanal  (cytoplasm)
   Genes: YALI0A15147g

28. long-chain alcohol dehydrogenase (C10) (No7)
   pmet_y300004 + 3.1023e-07 prot_Q6C6P0 → 2 H+ + 2 NADH + decanal  (cytoplasm)
   Genes: YALI0E07766g

29. long-chain alcohol dehydrogenase (C10) (reversible) (No2)
   6.2563e-05 prot_Q6C7T0 + pmet_y300004_REV → H2O + 2 NAD + decanol  (cytoplasm)
   Genes: YALI0D25630g

30. long-chain alcohol dehydrogenase (C10) (reversible) (No3)
   6.2563e-05 prot_Q6CGT5 + pmet_y300004_REV → H2O + 2 NAD + decanol  (cytoplasm)
   Genes: YALI0A16379g

31. long-chain alcohol dehydrogenase (C10) (reversible) (No4)
   0.0064977 prot_Q6C5R5 + pmet_y300004_REV → H2O + 2 NAD + decanol  (cytoplasm)
   Genes: YALI0E15818g

32. long-chain alcohol dehydrogenase (C10) (reversible) (No5)
   1.6103e-05 prot_Q6CAJ7 + pmet_y300004_REV → H2O + 2 NAD + decanol  (cytoplasm)
   Genes: YALI0D02167g

33. long-chain alcohol dehydrogenase (C10) (reversible) (No6)
   6.2563e-05 prot_Q6CGX5 + pmet_y300004_REV → H2O + 2 NAD + decanol  (cytoplasm)
   Genes: YALI0A15147g

34. long-chain alcohol dehydrogenase (C10) (reversible) (No7)
   1.6103e-05 prot_Q6C6P0 + pmet_y300004_REV → H2O + 2 NAD + decanol  (cytoplasm)
   Genes: YALI0E07766g

35. alkane oxidase (C12)
   H+ + NADPH + oxygen + dodecane → H2O + NADP(+) + dodecanol  (cytoplasm)
   Genes: YALI0B01848g or YALI0B13816g
   Note: Manual curation from iYali4

36. long-chain alcohol oxidase (C12), EC 1.1.3.20
   oxygen + dodecanol → hydrogen peroxide + dodecanal  (cytoplasm)
   Genes: YALI0B14014g
   Note: Manual curation from iYali4

37. long-chain aldehyde dehydrogenase (C12) (arm)
   H2O + NAD + dodecanal → pmet_y300026  (cytoplasm)
   Genes: YALI0F09603g or YALI0D25630g or YALI0E07787g or YALI0A16379g or YALI0E15818g or YALI0D02167g or YALI0A15147g or YALI0E07766g

38. long-chain aldehyde dehydrogenase (C12) (No1)
   3.1023e-07 prot_Q6C297 + pmet_y300026 → 2 H+ + NADH + decanoate  (cytoplasm)
   Genes: YALI0F09603g

39. long-chain aldehyde dehydrogenase (C12) (No2)
   3.1023e-07 prot_Q6C7T0 + pmet_y300026 → 2 H+ + NADH + decanoate  (cytoplasm)
   Genes: YALI0D25630g

40. long-chain aldehyde dehydrogenase (C12) (No3)
   3.1023e-07 prot_Q6CGT5 + pmet_y300026 → 2 H+ + NADH + decanoate  (cytoplasm)
   Genes: YALI0A16379g

41. long-chain aldehyde dehydrogenase (C12) (No4)
   0.0064977 prot_Q6C5R5 + pmet_y300026 → 2 H+ + NADH + decanoate  (cytoplasm)
   Genes: YALI0E15818g

42. long-chain aldehyde dehydrogenase (C12) (No5)
   3.1023e-07 prot_Q6CAJ7 + pmet_y300026 → 2 H+ + NADH + decanoate  (cytoplasm)
   Genes: YALI0D02167g

43. long-chain aldehyde dehydrogenase (C12) (No6)
   3.1023e-07 prot_Q6CGX5 + pmet_y300026 → 2 H+ + NADH + decanoate  (cytoplasm)
   Genes: YALI0A15147g

44. long-chain aldehyde dehydrogenase (C12) (No7)
   3.1023e-07 prot_Q6C6P0 + pmet_y300026 → 2 H+ + NADH + decanoate  (cytoplasm)
   Genes: YALI0E07766g

45. long-chain alcohol dehydrogenase (C12) (reversible) (arm)
   2 H+ + 2 NADH + dodecanal → pmet_y300006_REV  (cytoplasm)
   Genes: YALI0F09603g or YALI0D25630g or YALI0E07787g or YALI0A16379g or YALI0E15818g or YALI0D02167g or YALI0A15147g or YALI0E07766g

46. long-chain alcohol dehydrogenase (C12) (reversible) (No1)
   1.6103e-05 prot_Q6C297 + pmet_y300006_REV → H2O + 2 NAD + dodecanol  (cytoplasm)
   Genes: YALI0F09603g

47. long-chain alcohol dehydrogenase (C12) (arm)
   H2O + 2 NAD + dodecanol → pmet_y300006  (cytoplasm)
   Genes: YALI0F09603g or YALI0D25630g or YALI0E07787g or YALI0A16379g or YALI0E15818g or YALI0D02167g or YALI0A15147g or YALI0E07766g

48. long-chain alcohol dehydrogenase (C12) (No1)
   3.1023e-07 prot_Q6C297 + pmet_y300006 → 2 H+ + 2 NADH + dodecanal  (cytoplasm)
   Genes: YALI0F09603g

49. long-chain alcohol dehydrogenase (C12) (No2)
   3.1023e-07 prot_Q6C7T0 + pmet_y300006 → 2 H+ + 2 NADH + dodecanal  (cytoplasm)
   Genes: YALI0D25630g

50. long-chain alcohol dehydrogenase (C12) (No3)
   3.1023e-07 prot_Q6CGT5 + pmet_y300006 → 2 H+ + 2 NADH + dodecanal  (cytoplasm)
   Genes: YALI0A16379g

51. long-chain alcohol dehydrogenase (C12) (No4)
   0.0064977 prot_Q6C5R5 + pmet_y300006 → 2 H+ + 2 NADH + dodecanal  (cytoplasm)
   Genes: YALI0E15818g

52. long-chain alcohol dehydrogenase (C12) (No5)
   3.1023e-07 prot_Q6CAJ7 + pmet_y300006 → 2 H+ + 2 NADH + dodecanal  (cytoplasm)
   Genes: YALI0D02167g

53. long-chain alcohol dehydrogenase (C12) (No6)
   3.1023e-07 prot_Q6CGX5 + pmet_y300006 → 2 H+ + 2 NADH + dodecanal  (cytoplasm)
   Genes: YALI0A15147g

54. long-chain alcohol dehydrogenase (C12) (No7)
   3.1023e-07 prot_Q6C6P0 + pmet_y300006 → 2 H+ + 2 NADH + dodecanal  (cytoplasm)
   Genes: YALI0E07766g

55. long-chain alcohol dehydrogenase (C12) (reversible) (No2)
   6.2563e-05 prot_Q6C7T0 + pmet_y300006_REV → H2O + 2 NAD + dodecanol  (cytoplasm)
   Genes: YALI0D25630g

56. long-chain alcohol dehydrogenase (C12) (reversible) (No3)
   6.2563e-05 prot_Q6CGT5 + pmet_y300006_REV → H2O + 2 NAD + dodecanol  (cytoplasm)
   Genes: YALI0A16379g

57. long-chain alcohol dehydrogenase (C12) (reversible) (No4)
   0.0064977 prot_Q6C5R5 + pmet_y300006_REV → H2O + 2 NAD + dodecanol  (cytoplasm)
   Genes: YALI0E15818g

58. long-chain alcohol dehydrogenase (C12) (reversible) (No5)
   1.6103e-05 prot_Q6CAJ7 + pmet_y300006_REV → H2O + 2 NAD + dodecanol  (cytoplasm)
   Genes: YALI0D02167g

59. long-chain alcohol dehydrogenase (C12) (reversible) (No6)
   6.2563e-05 prot_Q6CGX5 + pmet_y300006_REV → H2O + 2 NAD + dodecanol  (cytoplasm)
   Genes: YALI0A15147g

60. long-chain alcohol dehydrogenase (C12) (reversible) (No7)
   1.6103e-05 prot_Q6C6P0 + pmet_y300006_REV → H2O + 2 NAD + dodecanol  (cytoplasm)
   Genes: YALI0E07766g

61. alkane oxidase (C16)
   H+ + NADPH + oxygen + hexadecane → H2O + NADP(+) + hexadecanol  (cytoplasm)
   Genes: YALI0B01848g or YALI0B13816g or YALI0F01320g
   Note: Manual curation from iYali4

62. long-chain alcohol oxidase (C16), EC 1.1.3.20
   oxygen + hexadecanol → hydrogen peroxide + hexadecanal  (cytoplasm)
   Genes: YALI0B14014g
   Note: Manual curation from iYali4

63. long-chain alcohol dehydrogenase (C16) (reversible) (arm)
   2 H+ + 2 NADH + hexadecanal → pmet_y300008_REV  (cytoplasm)
   Genes: YALI0F09603g or YALI0D25630g or YALI0E07787g or YALI0A16379g or YALI0E15818g or YALI0D02167g or YALI0A15147g or YALI0E07766g

64. long-chain alcohol dehydrogenase (C16) (reversible) (No1)
   1.6103e-05 prot_Q6C297 + pmet_y300008_REV → H2O + 2 NAD + hexadecanol  (cytoplasm)
   Genes: YALI0F09603g

65. long-chain alcohol dehydrogenase (C16) (arm)
   H2O + 2 NAD + hexadecanol → pmet_y300008  (cytoplasm)
   Genes: YALI0F09603g or YALI0D25630g or YALI0E07787g or YALI0A16379g or YALI0E15818g or YALI0D02167g or YALI0A15147g or YALI0E07766g

66. long-chain alcohol dehydrogenase (C16) (No1)
   3.1023e-07 prot_Q6C297 + pmet_y300008 → 2 H+ + 2 NADH + hexadecanal  (cytoplasm)
   Genes: YALI0F09603g

67. long-chain alcohol dehydrogenase (C16) (No2)
   3.1023e-07 prot_Q6C7T0 + pmet_y300008 → 2 H+ + 2 NADH + hexadecanal  (cytoplasm)
   Genes: YALI0D25630g

68. long-chain alcohol dehydrogenase (C16) (No3)
   3.1023e-07 prot_Q6CGT5 + pmet_y300008 → 2 H+ + 2 NADH + hexadecanal  (cytoplasm)
   Genes: YALI0A16379g

69. long-chain alcohol dehydrogenase (C16) (No4)
   0.0064977 prot_Q6C5R5 + pmet_y300008 → 2 H+ + 2 NADH + hexadecanal  (cytoplasm)
   Genes: YALI0E15818g

70. long-chain alcohol dehydrogenase (C16) (No5)
   3.1023e-07 prot_Q6CAJ7 + pmet_y300008 → 2 H+ + 2 NADH + hexadecanal  (cytoplasm)
   Genes: YALI0D02167g

71. long-chain alcohol dehydrogenase (C16) (No6)
   3.1023e-07 prot_Q6CGX5 + pmet_y300008 → 2 H+ + 2 NADH + hexadecanal  (cytoplasm)
   Genes: YALI0A15147g

72. long-chain alcohol dehydrogenase (C16) (No7)
   3.1023e-07 prot_Q6C6P0 + pmet_y300008 → 2 H+ + 2 NADH + hexadecanal  (cytoplasm)
   Genes: YALI0E07766g

73. long-chain alcohol dehydrogenase (C16) (reversible) (No2)
   6.2563e-05 prot_Q6C7T0 + pmet_y300008_REV → H2O + 2 NAD + hexadecanol  (cytoplasm)
   Genes: YALI0D25630g

74. long-chain alcohol dehydrogenase (C16) (reversible) (No3)
   6.2563e-05 prot_Q6CGT5 + pmet_y300008_REV → H2O + 2 NAD + hexadecanol  (cytoplasm)
   Genes: YALI0A16379g

75. long-chain alcohol dehydrogenase (C16) (reversible) (No4)
   0.0064977 prot_Q6C5R5 + pmet_y300008_REV → H2O + 2 NAD + hexadecanol  (cytoplasm)
   Genes: YALI0E15818g

76. long-chain alcohol dehydrogenase (C16) (reversible) (No5)
   1.6103e-05 prot_Q6CAJ7 + pmet_y300008_REV → H2O + 2 NAD + hexadecanol  (cytoplasm)
   Genes: YALI0D02167g

77. long-chain alcohol dehydrogenase (C16) (reversible) (No6)
   6.2563e-05 prot_Q6CGX5 + pmet_y300008_REV → H2O + 2 NAD + hexadecanol  (cytoplasm)
   Genes: YALI0A15147g

78. long-chain alcohol dehydrogenase (C16) (reversible) (No7)
   1.6103e-05 prot_Q6C6P0 + pmet_y300008_REV → H2O + 2 NAD + hexadecanol  (cytoplasm)
   Genes: YALI0E07766g

Subsystem: Alkane metabolism